AGORA2 Escherichia coli ERR1203920: Tetrahydrobiopterin metabolism
Organism: Escherichia coli ERR1203920
3 reactions and 2 genes.

1. 6, 7-Dihydropteridine Reductase (DHPR), EC 1.5.1.34
   6,7-dihydrobiopterin + proton + Nicotinamide adenine dinucleotide - reduced → Nicotinamide adenine dinucleotide + 5,6,7,8-tetrahydrobiopterin  (cytosol)
   Genes: ERR1203920.contigs.RAST.CDS.4556

2. GTP Cyclohydrolase I (GTPCI), EC 3.5.4.16
   GTP + Water → 7,8-dihydroneopterin 3-triphosphate(4-) + Formate + proton  (cytosol)
   Genes: ERR1203920.contigs.RAST.CDS.3547

3. NADPH:6, 7-Dihydropteridine Oxidoreductase Ec:1.5.1.34 (r0398)
   6,7-dihydrobiopterin + proton + Nicotinamide adenine dinucleotide phosphate - reduced → Nicotinamide adenine dinucleotide phosphate + 5,6,7,8-tetrahydrobiopterin  (cytosol)
   Genes: ERR1203920.contigs.RAST.CDS.4556

Genes: ERR1203920.contigs.RAST.CDS.4556, ERR1203920.contigs.RAST.CDS.3547